Vitamin B12 metabolism in Aeromonas bestiarum
Subsystem of Aeromonas_bestiarum_S12_bc12_testmultiplegenomes (TheMEMOLab/SalmonMicrobialGenomeAtlas_SMGA), a genome-scale metabolic model of Aeromonas bestiarum. It holds 13 reactions and 7 genes.

reaction | equation | compartment | EC | gene rule | PMID
Cobinamide adenyltransferase | ATP + Cobinamide + H+ <-> Adenosyl cobinamide + triphosphate(5-) | cytosol | 2.5.1.17 | Aeromonas_bestiarum_S12_bc12__testmultiplegenomes.RAST.CDS.58 or Aeromonas_bestiarum_S12_bc12__testmultiplegenomes.RAST.CDS.2486 | -
Adenosyl cobinamide kinase | Adenosyl cobinamide + ATP -> Adenosyl cobinamide phosphate + ADP + H+ | cytosol | 2.7.1.156 | - | -
Adenosyl cobinamide phosphate guanyltransferase | Adenosyl cobinamide phosphate + GTP + H+ -> Adenosine-GDP-cobinamide + Diphosphate | cytosol | 2.7.7.62 | - | -
Adenosylcobalamin 5-phosphate synthase | Adenosine-GDP-cobinamide + N1-(alpha-D-ribosyl)-5,6-dimethylbenzimidazole -> Adenosylcobalamin + GMP + H+ | cytosol | 2.7.8.26 | - | -
cob(I)alamin adenosyltransferase | ATP + Cob(I)alamin + H+ <-> Adenosylcobalamin + triphosphate(5-) | cytosol | 2.5.1.17 | Aeromonas_bestiarum_S12_bc12__testmultiplegenomes.RAST.CDS.58 or Aeromonas_bestiarum_S12_bc12__testmultiplegenomes.RAST.CDS.2486 | -
Oxygen Independent coproporphyrinogen-III oxidase | 2 S-Adenosyl-L-methionine + Coproporphyrinogen III -> 2 CO2 + 2 5-Deoxyadenosine + 2 L-methionine + Protoporphyrinogen IX | cytosol | 1.3.98.3, 1.3.99.22 | Aeromonas_bestiarum_S12_bc12__testmultiplegenomes.RAST.CDS.4235 | -
protoporphyrinogen oxidase (anaerobic) | 3 Fumarate + Protoporphyrinogen IX -> Protoporphyrin + 3 Succinate | cytosol | 1.3.3.4 | Aeromonas_bestiarum_S12_bc12__testmultiplegenomes.RAST.CDS.4541 | -
cob(I)yrinic acid a,c-diamide adenosyltransferase | ATP + Cob(I)yrinate a,c diamide + H+ -> Adenosyl cobyrinate diamide + triphosphate(5-) | cytosol | 2.5.1.17 | Aeromonas_bestiarum_S12_bc12__testmultiplegenomes.RAST.CDS.58 or Aeromonas_bestiarum_S12_bc12__testmultiplegenomes.RAST.CDS.2486 | -
alpha-ribazole 5-phosphate phosphatase | N1-(5-Phospho-alpha-D-ribosyl)-5,6-dimethylbenzimidazole + H2O -> phosphate + N1-(alpha-D-ribosyl)-5,6-dimethylbenzimidazole | cytosol | 3.1.3.73 | - | -
S adenosyl L methionine uroporphyrinogen III C methyltransferase | S-Adenosyl-L-methionine + Uroporphyrinogen III <-> S-Adenosyl-L-homocysteine + H+ + Precorrin 1 | cytosol | - | Aeromonas_bestiarum_S12_bc12__testmultiplegenomes.RAST.CDS.845 or Aeromonas_bestiarum_S12_bc12__testmultiplegenomes.RAST.CDS.665 or Aeromonas_bestiarum_S12_bc12__testmultiplegenomes.RAST.CDS.88 | -
S adenosyl L methionine precorrin 1 C methyltransferase | S-Adenosyl-L-methionine + Precorrin 1 <-> S-Adenosyl-L-homocysteine + dihydrosirohydrochlorin | cytosol | - | Aeromonas_bestiarum_S12_bc12__testmultiplegenomes.RAST.CDS.665 or Aeromonas_bestiarum_S12_bc12__testmultiplegenomes.RAST.CDS.845 or Aeromonas_bestiarum_S12_bc12__testmultiplegenomes.RAST.CDS.88 | -
sirohydrochlorin dehydrogenase (NAD) | dihydrosirohydrochlorin + NAD+ -> H+ + NADH + sirohydrochlorin | cytosol | 1.3.1.76 | Aeromonas_bestiarum_S12_bc12__testmultiplegenomes.RAST.CDS.665 or Aeromonas_bestiarum_S12_bc12__testmultiplegenomes.RAST.CDS.88 | -
sirohydrochlorin ferrochelatase | Fe2+ + sirohydrochlorin -> 3 H+ + Siroheme | cytosol | 4.99.1.4 | Aeromonas_bestiarum_S12_bc12__testmultiplegenomes.RAST.CDS.665 or Aeromonas_bestiarum_S12_bc12__testmultiplegenomes.RAST.CDS.88 | -